Organism: Methylocystis parvus. Proteins placed by automatic annotation (unreviewed entries).

Sub-pathway: N(2)-acetyl-L-ornithine from L-glutamate
Step 1 of 4: amino-acid N-acetyltransferase (EC 2.3.1.1); glutamate N-acetyltransferase (EC 2.3.1.35). Genes: argJ (F7D14_11560, A0A6B8M8U2)
  L-glutamate + acetyl-CoA = N-acetyl-L-glutamate + CoA + H(+) [RHEA:24292]
  N(2)-acetyl-L-ornithine + L-glutamate = N-acetyl-L-glutamate + L-ornithine [RHEA:15349]
Step 2 of 4: acetylglutamate kinase (EC 2.7.2.8). Genes: argB (F7D14_12240, A0A6B8M087)
  N-acetyl-L-glutamate + ATP = N-acetyl-L-glutamyl 5-phosphate + ADP [RHEA:14629]
Step 3 of 4: N-acetyl-gamma-glutamyl-phosphate reductase (EC 1.2.1.38). Genes: argC (F7D14_17585, A0A6B8MBZ0)
  N-acetyl-L-glutamate 5-semialdehyde + phosphate + NADP(+) = N-acetyl-L-glutamyl 5-phosphate + NADPH + H(+) [RHEA:21588]
Step 4 of 4: acetylornithine transaminase (EC 2.6.1.11). Genes: argD (F7D14_05195, A0A6B8M585)
  N(2)-acetyl-L-ornithine + 2-oxoglutarate = N-acetyl-L-glutamate 5-semialdehyde + L-glutamate [RHEA:18049]

Sub-pathway: carbamoyl phosphate from bicarbonate
Step 1 of 1: carbamoyl-phosphate synthase (glutamine-hydrolyzing) (EC 6.3.5.5). Genes: carA (F7D14_12720, A0A6B8MAD8)
  hydrogencarbonate + L-glutamine + 2 ATP + H2O = carbamoyl phosphate + L-glutamate + 2 ADP + phosphate + 2 H(+) [RHEA:18633]
  L-glutamine + H2O = L-glutamate + NH4(+) [RHEA:15889]
Step 1 of 1: carbamoyl-phosphate synthase (glutamine-hydrolyzing) (EC 6.3.5.5); carbamoyl-phosphate synthase (ammonia) (EC 6.3.4.16). Genes: carB (F7D14_14705, A0A6B8M3Y1)
  hydrogencarbonate + L-glutamine + 2 ATP + H2O = carbamoyl phosphate + L-glutamate + 2 ADP + phosphate + 2 H(+) [RHEA:18633]
  hydrogencarbonate + NH4(+) + 2 ATP = carbamoyl phosphate + 2 ADP + phosphate + 2 H(+) [RHEA:18029]

Sub-pathway: L-arginine from L-ornithine and carbamoyl phosphate
Step 2 of 3: argininosuccinate synthase (EC 6.3.4.5). Genes: argG (F7D14_10880, A0A6B8M286)
  L-citrulline + L-aspartate + ATP = 2-(N(omega)-L-arginino)succinate + AMP + diphosphate + H(+) [RHEA:10932]
Step 3 of 3: argininosuccinate lyase (EC 4.3.2.1). Genes: argH (F7D14_05435, A0A6B8M4E7)
  2-(N(omega)-L-arginino)succinate = fumarate + L-arginine [RHEA:24020]

Pathway: L-arginine biosynthesis (amino-acid biosynthesis) in Methylocystis parvus.
